# Carbon fixation pathways in prokaryotes - Xanthomonas sontii
KEGG pathway xso00720
Organism: Xanthomonas sontii (Prokaryotes > Bacteria > other Gammaproteobacteria > Xanthomonas)
Genes are placed on KEGG's reference pathway by orthology. The organism may not use every step.
Only part of this genome's gene assignments is listed here.
Class: Metabolism > Energy metabolism

[Reactions]
- Acetyl-CoA => Malonyl-CoA. ATP + Acetyl-CoA + HCO3- <=> ADP + Orthophosphate + Malonyl-CoA (R00742, EC 6.4.1.2). Catalysed by acetyl-CoA carboxylase, biotin carboxylase subunit: accC (RAB70_01445); acetyl-CoA carboxylase carboxyl transferase subunit alpha: RAB70_10610; acetyl-CoA carboxylase carboxyl transferase subunit beta: accD (RAB70_17115); acetyl-CoA carboxylase biotin carboxyl carrier protein: accB (RAB70_01435).
- Succinate <=> Fumarate. Quinone + Succinate <=> Hydroquinone + Fumarate (R02164, EC 1.3.5.1). Catalysed by succinate dehydrogenase flavoprotein subunit: sdhA (RAB70_15660); succinate dehydrogenase iron-sulfur subunit: RAB70_15655; succinate dehydrogenase cytochrome b subunit: sdhC (RAB70_15670); succinate dehydrogenase membrane anchor subunit: sdhD (RAB70_15665).
- Phosphoenolpyruvate => Oxaloacetate. Orthophosphate + Oxaloacetate <=> H2O + Phosphoenolpyruvate + CO2 (R00345, EC 4.1.1.31). Catalysed by phosphoenolpyruvate carboxylase: ppc (RAB70_20810).
- Succinate => Succinyl-CoA. ATP + Succinate + CoA <=> ADP + Orthophosphate + Succinyl-CoA (R00405, EC 6.2.1.5). Catalysed by succinyl-CoA synthetase alpha subunit: sucD (RAB70_09085); succinyl-CoA synthetase beta subunit: sucC (RAB70_09080).
- Isocitrate => cis-Aconitate. Isocitrate <=> cis-Aconitate + H2O (R01900, EC 4.2.1.3). Catalysed by aconitate hydratase 2 / 2-methylisocitrate dehydratase: acnB (RAB70_14350); aconitate hydratase A / 2-methylisocitrate dehydratase: acnA (RAB70_14365).
- cis-Aconitate => Citrate. Citrate <=> cis-Aconitate + H2O (R01325, EC 4.2.1.3). Catalysed by aconitate hydratase 2 / 2-methylisocitrate dehydratase: acnB; aconitate hydratase A / 2-methylisocitrate dehydratase: acnA.
- 10-Formyltetrahydrofolate => 5,10-Methenyltetrahydrofolate. 5,10-Methenyltetrahydrofolate + H2O <=> 10-Formyltetrahydrofolate + H+ (R01655, EC 3.5.4.9). Catalysed by methylenetetrahydrofolate dehydrogenase (NADP+) / methenyltetrahydrofolate cyclohydrolase: folD (RAB70_13125).
- 5,10-Methenyltetrahydrofolate => 5,10-Methylenetetrahydrofolate. 5,10-Methylenetetrahydrofolate + NADP+ <=> 5,10-Methenyltetrahydrofolate + NADPH (R01220, EC 1.5.1.5). Catalysed by methylenetetrahydrofolate dehydrogenase (NADP+) / methenyltetrahydrofolate cyclohydrolase: folD.
- 5,10-Methylenetetrahydrofolate => 5-Methyltetrahydrofolate. 5-Methyltetrahydrofolate + NAD+ <=> 5,10-Methylenetetrahydrofolate + NADH + H+ (R07168, EC 1.5.1.54). Catalysed by methylenetetrahydrofolate reductase (NADH): metF (RAB70_20880).
- Acetate => Acetyl-CoA. ATP + Acetate + CoA <=> AMP + Diphosphate + Acetyl-CoA (R00235, EC 6.2.1.1). Catalysed by acetyl-CoA synthetase: acs (RAB70_02705).
